UMP biosynthesis via salvage pathway in Limosilactobacillus rudii

Class: Pyrimidine metabolism. Proteins placed by automatic annotation (unreviewed entries).

Sub-pathway: UMP from uracil
Step 1 of 1: uracil phosphoribosyltransferase (EC 2.4.2.9). Genes: upp (H5S09_08755, A0A7W3YNT1)
  UMP + diphosphate = 5-phospho-alpha-D-ribose 1-diphosphate + uracil [RHEA:13017]

Sub-pathway: UMP from uridine
Step 1 of 1: uridine/cytidine kinase (EC 2.7.1.48). Genes: udk (H5S09_00150, A0A7W3YML5)
  uridine + ATP = UMP + ADP + H(+) [RHEA:16825]
  cytidine + ATP = CMP + ADP + H(+) [RHEA:24674]
